A KEGG organism pathway
Organism: Thermaerobacter marianensis (Prokaryotes > Bacteria > Clostridia > Thermaerobacter)
The steps and any description are KEGG's general ones. This genome's genes are matched to them by orthology.

Reactions:
- Acrylamide => Acrylic acid. Acrylic acid + Ammonia <=> Acrylamide + H2O (R05551, EC 3.5.1.4). Catalysed by amidase: Tmar_1825.
- 3-Vinylcatechol => 2-Hydroxy-6-oxoocta-2,4,7-trienoate. 3-Vinylcatechol + Oxygen <=> 2-Hydroxy-6-oxoocta-2,4,7-trienoate (R05404, EC 1.13.11.2). Catalysed by catechol 2,3-dioxygenase: Tmar_0386.
- 2-Phenylacetamide => Phenylacetic acid. 2-Phenylacetamide + H2O <=> Phenylacetic acid + Ammonia (R02540, EC 3.5.1.4). Catalysed by amidase: Tmar_1825.

Name of this pathway: Styrene degradation - Thermaerobacter marianensis
KEGG pathway tmr00643
Class: Metabolism > Xenobiotics biodegradation and metabolism
